Organism: Solanum lycopersicum
Source: PlantRegMap
Method: promoter motif matches that lie in conserved elements or pass the FunTFBS conservation filter

Targets with a functional binding site (FunTFBS) (234):
AROGP3, BOP1, CD2, cdc20-1, Coi1, cycD3, CYP90A5, eIF(iso)4G, ERF7, GID1b-1, LAT61, LEJA1, LNK1, MPK9, PTS, RBR1, SlFAD2-7, Solyc00g015000.1, Solyc00g171710.1, Solyc01g008140.2, Solyc01g008560.2, Solyc01g008770.2, Solyc01g009820.2, Solyc01g016790.1, Solyc01g079580.2,
Solyc01g080070.2, Solyc01g080240.2, Solyc01g088510.2, Solyc01g088590.2, Solyc01g091380.2, Solyc01g091930.2, Solyc01g091940.2, Solyc01g096350.2, Solyc01g098200.2, Solyc01g099640.2, Solyc01g101000.2, Solyc01g107600.2, Solyc01g109690.1, Solyc02g021590.2, Solyc02g031710.2, Solyc02g031920.2, Solyc02g032030.1, Solyc02g062330.1, Solyc02g065490.2, Solyc02g070780.2, Solyc02g072160.2, Solyc02g076820.2, Solyc02g076840.2, Solyc02g077180.1, Solyc02g079880.2,
Solyc02g081220.1, Solyc02g082140.2, Solyc02g083420.2, Solyc02g085000.2, Solyc02g090220.2, Solyc02g090260.1, Solyc02g091430.2, Solyc02g094600.2, Solyc03g005630.2, Solyc03g006070.2, Solyc03g006530.2, Solyc03g006540.2, Solyc03g007050.2, Solyc03g007760.2, Solyc03g033420.2, Solyc03g034080.2, Solyc03g043690.1, Solyc03g059250.2, Solyc03g063980.1, Solyc03g071750.2, Solyc03g093590.1, Solyc03g098060.1, Solyc03g110980.2, Solyc03g112370.1, Solyc03g112390.2,
Solyc03g113450.2, Solyc03g114350.1, Solyc03g114380.2, Solyc03g115970.1, Solyc03g116970.1, Solyc03g117760.2, Solyc03g118550.2, Solyc03g118790.1, Solyc03g121730.2, Solyc03g123780.2, Solyc04g008620.2, Solyc04g049220.1, Solyc04g055000.2, Solyc04g076360.2, Solyc04g079920.2, Solyc04g081370.2, Solyc04g082480.2, Solyc04g082530.2, Solyc05g006980.2, Solyc05g007210.2, Solyc05g008460.2, Solyc05g009150.2, Solyc05g012910.2, Solyc05g013930.1, Solyc05g015070.2,
Solyc05g015210.2, Solyc05g023910.1, Solyc05g025900.2, Solyc05g052510.2, Solyc05g052720.1, Solyc05g053440.2, Solyc05g054650.1, Solyc05g055030.1, Solyc05g055500.1, Solyc05g056100.2, Solyc06g048870.1, Solyc06g054260.1, Solyc06g059750.2, Solyc06g060740.1, Solyc06g060870.1, Solyc06g061030.2, Solyc06g067950.2, Solyc06g069830.1, Solyc06g069860.2, Solyc06g071160.2, Solyc06g071310.2, Solyc06g074670.2, Solyc06g075640.1, Solyc06g076770.2, Solyc06g083300.2,
Solyc07g005360.2, Solyc07g005470.2, Solyc07g007890.2, Solyc07g009230.2, Solyc07g009250.1, Solyc07g009390.1, Solyc07g017220.2, Solyc07g017430.2, Solyc07g021490.1, Solyc07g025130.1, Solyc07g045300.2, Solyc07g045310.2, Solyc07g047830.2, Solyc07g049260.2, Solyc07g051840.2, Solyc07g052290.1, Solyc07g053170.2, Solyc07g053610.2, Solyc07g053800.2, Solyc07g054400.1, Solyc07g055910.2, Solyc07g056310.2, Solyc07g064700.2, Solyc07g065120.2, Solyc07g065460.1,
Solyc08g006510.2, Solyc08g007000.2, Solyc08g007970.2, Solyc08g014080.2, Solyc08g022130.1, Solyc08g065380.2, Solyc08g065430.2, Solyc08g066450.1, Solyc08g068410.1, Solyc08g075710.2, Solyc08g076080.2, Solyc08g080430.1, Solyc08g081580.2, Solyc08g082870.2, Solyc08g082910.1, Solyc09g005730.2, Solyc09g007170.2, Solyc09g008150.1, Solyc09g008400.2, Solyc09g010230.1, Solyc09g018300.1, Solyc09g061720.2, Solyc09g066460.2, Solyc09g074670.2, Solyc09g075560.1,
Solyc09g075570.1, Solyc09g075830.2, Solyc09g090660.2, Solyc09g091590.2, Solyc09g092070.2, Solyc09g092550.2, Solyc10g005240.2, Solyc10g008480.2, Solyc10g009180.2, Solyc10g012230.1, Solyc10g018290.1, Solyc10g046990.1, Solyc10g074870.1, Solyc10g075030.1, Solyc10g076410.1, Solyc10g076420.1, Solyc10g077020.1, Solyc10g078300.1, Solyc10g078910.1, Solyc10g081610.1, Solyc10g083210.1, Solyc10g085000.1, Solyc11g005410.1, Solyc11g006900.1, Solyc11g008580.1,
Solyc11g008900.1, Solyc11g010560.1, Solyc11g010600.1, Solyc11g012140.1, Solyc11g012290.1, Solyc11g012610.1, Solyc11g013180.1, Solyc11g013290.1, Solyc11g018770.1, Solyc11g061750.1, Solyc11g062410.1, Solyc11g062430.1, Solyc11g065970.1, Solyc11g065980.1, Solyc11g066080.1, Solyc11g066130.1, Solyc11g066720.1, Solyc11g068530.1, Solyc11g068920.1, Solyc12g005560.1, Solyc12g008490.1, Solyc12g010540.1, Solyc12g010730.1, Solyc12g010850.1, Solyc12g011200.1,
Solyc12g019880.1, Solyc12g036080.1, Solyc12g042550.1, Solyc12g095870.1, Solyc12g098330.1, Solyc12g099360.1, TCP16, TDR6, WRKY2

Targets with a motif in a conserved element (1247):
ABCB16, ABCB2, ABCG22, ABCG36, abz1, Acx1B, AGO2A, AGO4B, AGO7, ALDH11A3a, ALDH2B7a, AP2b, AP2c, app1, app2, ARF1, ARF19B, ARF3, ARF8a, AROGP2, bHLH1, Cab-3C, cel7, CIP4, CRF5,
CRY1a, cycd3c2, CYP707A2, CYP734A8, Dea1, DREB3, EBF1, EIL3, ERF-C9, ERF-H2, FBA3, FRO1, GA20ox1, GP1, GRAS24, HYD1, krp1, krp3, LecRK, LHP1, LOG6, Ls, LTM, LUG2, MADS1,
MAPKKKalpha, MBF1a, mek1, MKK2, MKK4, MLO, MRLK1, NAC4, nad9, NAM, OFP10, OVATE, Pdk1, RAV2, rpl10, rpl33, RPL8, SAP1, SAP10, sbt3, SERK3B, SIZ1, Solyc00g006550.1, Solyc00g011170.1, Solyc00g013100.1,
Solyc00g020000.1, Solyc00g021640.2, Solyc00g022070.1, Solyc00g047700.2, Solyc00g049210.1, Solyc00g075440.1, Solyc00g112600.1, Solyc00g125980.1, Solyc00g207960.1, Solyc00g323130.2, Solyc01g005060.2, Solyc01g005100.2, Solyc01g005330.2, Solyc01g005380.2, Solyc01g005950.2, Solyc01g006930.2, Solyc01g007450.1, Solyc01g007460.2, Solyc01g007630.2, Solyc01g007650.2, Solyc01g007750.2, Solyc01g007770.2, Solyc01g008000.2, Solyc01g008170.2, Solyc01g010480.2,
Solyc01g017150.1, Solyc01g017160.1, Solyc01g017210.1, Solyc01g017240.1, Solyc01g017260.1, Solyc01g020180.1, Solyc01g050010.2, Solyc01g056520.2, Solyc01g057090.2, Solyc01g057200.2, Solyc01g057650.1, Solyc01g057910.2, Solyc01g058390.2, Solyc01g058410.1, Solyc01g058420.1, Solyc01g059910.2, Solyc01g060250.2, Solyc01g060390.1, Solyc01g065690.2, Solyc01g066430.2, Solyc01g066560.2, Solyc01g067340.1, Solyc01g067550.2, Solyc01g068270.2, Solyc01g079720.2,
Solyc01g079810.2, Solyc01g079880.2, Solyc01g080030.1, Solyc01g080520.2, Solyc01g081230.2, Solyc01g081540.2, Solyc01g086720.2, Solyc01g086770.1, Solyc01g087040.2, Solyc01g087050.2, Solyc01g087060.2, Solyc01g087130.2, Solyc01g087430.2, Solyc01g087490.2, Solyc01g087500.2, Solyc01g087870.2, Solyc01g087990.2, Solyc01g088630.1, Solyc01g088700.2, Solyc01g088820.2, Solyc01g089850.2, Solyc01g090220.2, Solyc01g090390.1, Solyc01g090530.1, Solyc01g090640.2,
Solyc01g090690.2, Solyc01g090780.2, Solyc01g090790.2, Solyc01g090830.2, Solyc01g090840.2, Solyc01g091000.2, Solyc01g091470.2, Solyc01g091480.2, Solyc01g091540.1, Solyc01g091590.2, Solyc01g091620.2, Solyc01g091850.2, Solyc01g094360.2, Solyc01g094800.2, Solyc01g094810.2, Solyc01g094860.2, Solyc01g094940.2, Solyc01g094950.2, Solyc01g095100.2, Solyc01g095240.2, Solyc01g095390.2, Solyc01g095460.2, Solyc01g095640.1, Solyc01g095850.1, Solyc01g095870.1,
Solyc01g095900.2, Solyc01g095940.2, Solyc01g096360.2, Solyc01g096490.2, Solyc01g096680.2, Solyc01g096770.2, Solyc01g096830.2, Solyc01g096860.1, Solyc01g097010.2, Solyc01g097020.2, Solyc01g097030.2, Solyc01g097160.2, Solyc01g097430.2, Solyc01g097480.1, Solyc01g097790.2, Solyc01g097830.2, Solyc01g098430.2, Solyc01g098450.2, Solyc01g098460.2, Solyc01g098740.2, Solyc01g099080.2, Solyc01g099280.2, Solyc01g099650.2, Solyc01g099860.2, Solyc01g100040.2,
Solyc01g100050.2, Solyc01g100090.1, Solyc01g100530.2, Solyc01g100660.2, Solyc01g101100.2, Solyc01g101250.2, Solyc01g102440.2, Solyc01g102980.2, Solyc01g103160.2, Solyc01g103200.2, Solyc01g103330.2, Solyc01g103450.2, Solyc01g103530.2, Solyc01g103780.2, Solyc01g104240.2, Solyc01g105130.2, Solyc01g106060.2, Solyc01g106850.1, Solyc01g107180.2, Solyc01g107190.2, Solyc01g107350.2, Solyc01g107410.2, Solyc01g107440.2, Solyc01g107670.2, Solyc01g108420.2,
Solyc01g108500.2, Solyc01g108610.2, Solyc01g108920.2, Solyc01g109100.2, Solyc01g109120.2, Solyc01g109210.2, Solyc01g109230.2, Solyc01g109480.2, Solyc01g109590.2, Solyc01g109650.2, Solyc01g109850.2, Solyc01g109910.2, Solyc01g110160.2, Solyc01g110410.2, Solyc01g110480.2, Solyc01g111010.2, Solyc01g111040.2, Solyc01g111080.2, Solyc01g111470.2, Solyc01g111530.2, Solyc01g111740.2, Solyc02g005210.2, Solyc02g005370.1, Solyc02g010610.1, Solyc02g010620.1,
Solyc02g011850.1, Solyc02g011860.1, Solyc02g011880.1, Solyc02g014130.1, Solyc02g014220.2, Solyc02g014350.2, Solyc02g014830.2, Solyc02g020910.2, Solyc02g020940.2, Solyc02g021420.2, Solyc02g021450.2, Solyc02g021770.1, Solyc02g032040.1, Solyc02g032950.2, Solyc02g037530.2, Solyc02g055390.1, Solyc02g055440.2, Solyc02g061790.2, Solyc02g062360.2, Solyc02g062690.2, Solyc02g063040.2, Solyc02g065160.1, Solyc02g065610.2, Solyc02g067350.2, Solyc02g067570.2,
Solyc02g067980.2, Solyc02g068160.1, Solyc02g068280.2, Solyc02g068340.2, Solyc02g068420.2, Solyc02g068490.2, Solyc02g068530.2, Solyc02g068590.2, Solyc02g069770.2, Solyc02g070110.1, Solyc02g070200.1, Solyc02g070620.2, Solyc02g070860.2, Solyc02g071170.2, Solyc02g071250.2, Solyc02g071740.2, Solyc02g071850.1, Solyc02g072060.1, Solyc02g072080.1, Solyc02g072150.2, Solyc02g072170.2, Solyc02g072300.2, Solyc02g072500.2, Solyc02g075620.2, Solyc02g076650.1,
Solyc02g076700.1, Solyc02g076850.1, Solyc02g077760.1, Solyc02g077950.1, Solyc02g077990.2, Solyc02g078000.2, Solyc02g078290.2, Solyc02g078470.2, Solyc02g078590.1, Solyc02g078620.1, Solyc02g078760.1, Solyc02g079020.2, Solyc02g079150.1, Solyc02g079390.2, Solyc02g079590.2, Solyc02g079970.2, Solyc02g080270.2, Solyc02g080540.1, Solyc02g080580.1, Solyc02g080640.2, Solyc02g081180.1, Solyc02g081210.2, Solyc02g082150.1, Solyc02g082700.2, Solyc02g082740.1,
Solyc02g083410.2, Solyc02g083570.2, Solyc02g083610.2, Solyc02g083850.2, Solyc02g083930.1, Solyc02g084350.2, Solyc02g084370.1, Solyc02g084680.2, Solyc02g084880.2, Solyc02g085010.1, Solyc02g085090.1, Solyc02g085290.2, Solyc02g085340.1, Solyc02g085580.2, Solyc02g085610.2, Solyc02g085620.2, Solyc02g086130.2, Solyc02g086170.2, Solyc02g086300.2, Solyc02g086660.2, Solyc02g087200.1, Solyc02g087310.2, Solyc02g087340.2, Solyc02g087350.1, Solyc02g087360.2,
Solyc02g087620.2, Solyc02g088080.1, Solyc02g088190.2, Solyc02g088350.2, Solyc02g088530.1, Solyc02g088620.2, Solyc02g088800.1, Solyc02g089600.2, Solyc02g089670.2, Solyc02g089780.2, Solyc02g089940.2, Solyc02g090390.2, Solyc02g090720.2, Solyc02g090740.2, Solyc02g091030.2, Solyc02g091980.1, Solyc02g092070.2, Solyc02g092280.1, Solyc02g092780.1, Solyc02g093090.1, Solyc02g093130.1, Solyc02g093220.2, Solyc02g094400.2, Solyc03g005060.2, Solyc03g005760.1,
Solyc03g006130.2, Solyc03g006270.2, Solyc03g006900.1, Solyc03g007200.1, Solyc03g007410.2, Solyc03g007740.2, Solyc03g013050.1, Solyc03g013220.1, Solyc03g019800.2, Solyc03g019950.2, Solyc03g025790.2, Solyc03g025870.2, Solyc03g026080.2, Solyc03g026220.2, Solyc03g031480.2, Solyc03g031640.1, Solyc03g031950.1, Solyc03g033430.1, Solyc03g033440.1, Solyc03g033540.2, Solyc03g033980.2, Solyc03g034060.2, Solyc03g044350.1, Solyc03g044970.1, Solyc03g051960.2,
Solyc03g053080.1, Solyc03g058210.1, Solyc03g059180.2, Solyc03g059200.1, Solyc03g059270.2, Solyc03g059490.1, Solyc03g061540.1, Solyc03g062820.1, Solyc03g063080.1, Solyc03g063540.1, Solyc03g063560.2, Solyc03g071710.1, Solyc03g078720.2, Solyc03g078800.2, Solyc03g079910.2, Solyc03g080010.2, Solyc03g082510.1, Solyc03g082610.1, Solyc03g083030.2, Solyc03g083070.1, Solyc03g083400.2, Solyc03g083590.2, Solyc03g083770.1, Solyc03g093330.2, Solyc03g093460.2,
Solyc03g096030.2, Solyc03g096680.1, Solyc03g096960.2, Solyc03g097110.2, Solyc03g097190.2, Solyc03g097870.2, Solyc03g098070.2, Solyc03g098590.2, Solyc03g110900.2, Solyc03g110960.2, Solyc03g111260.2, Solyc03g111380.2, Solyc03g111590.2, Solyc03g112090.2, Solyc03g112130.1, Solyc03g112700.1, Solyc03g112730.2, Solyc03g112760.2, Solyc03g112880.1, Solyc03g113550.2, Solyc03g113620.2, Solyc03g113650.2, Solyc03g113680.2, Solyc03g114320.2, Solyc03g114370.2,
Solyc03g114390.1, Solyc03g114900.2, Solyc03g114940.2, Solyc03g115670.1, Solyc03g115700.2, Solyc03g115740.1, Solyc03g116590.2, Solyc03g116750.2, Solyc03g116850.2, Solyc03g117010.2, Solyc03g117050.2, Solyc03g117660.2, Solyc03g117690.2, Solyc03g117720.2, Solyc03g118260.1, Solyc03g118320.1, Solyc03g118410.2, Solyc03g118770.2, Solyc03g118800.2, Solyc03g118870.2, Solyc03g119070.2, Solyc03g119150.2, Solyc03g119320.1, Solyc03g119330.2, Solyc03g119590.1,
Solyc03g119610.1, Solyc03g119700.2, Solyc03g120270.2, Solyc03g120340.2, Solyc03g120620.2, Solyc03g120630.2, Solyc03g120710.2, Solyc03g120890.2, Solyc03g120910.2, Solyc03g121000.2, Solyc03g121440.2, Solyc03g121460.1, Solyc03g121660.2, Solyc03g121790.2, Solyc03g122000.2, Solyc03g122040.2, Solyc03g122060.1, Solyc03g122300.1, Solyc03g123420.1, Solyc04g005280.2, Solyc04g007130.1, Solyc04g007340.2, Solyc04g007350.2, Solyc04g007480.1, Solyc04g007740.1,
Solyc04g007860.2, Solyc04g007950.2, Solyc04g008070.1, Solyc04g008240.2, Solyc04g008550.2, Solyc04g008690.2, Solyc04g009520.2, Solyc04g009720.1, Solyc04g010260.2, Solyc04g010310.2, Solyc04g011420.2, Solyc04g011580.2, Solyc04g014270.2, Solyc04g014820.2, Solyc04g015260.1, Solyc04g016370.2, Solyc04g016510.2, Solyc04g017700.2, Solyc04g017780.1, Solyc04g017840.1, Solyc04g017850.1, Solyc04g018190.1, Solyc04g025560.2, Solyc04g025570.1, Solyc04g045530.2,
Solyc04g045540.1, Solyc04g047780.1, Solyc04g049120.2, Solyc04g049870.1, Solyc04g050490.2, Solyc04g051370.2, Solyc04g051700.2, Solyc04g053130.2, Solyc04g054280.1, Solyc04g054410.2, Solyc04g054720.2, Solyc04g054890.2, Solyc04g054930.2, Solyc04g055050.1, Solyc04g064870.2, Solyc04g064920.2, Solyc04g071040.2, Solyc04g071090.2, Solyc04g072410.2, Solyc04g072780.2, Solyc04g072920.2, Solyc04g073950.1, Solyc04g073970.2, Solyc04g073980.2, Solyc04g074310.2,
Solyc04g074520.1, Solyc04g074550.2, Solyc04g074560.1, Solyc04g074570.1, Solyc04g076350.1, Solyc04g076550.2, Solyc04g076620.2, Solyc04g076950.2, Solyc04g077010.2, Solyc04g077470.2, Solyc04g077540.2, Solyc04g077610.2, Solyc04g077690.2, Solyc04g077990.2, Solyc04g078000.2, Solyc04g078300.2, Solyc04g078550.2, Solyc04g078590.2, Solyc04g078640.1, Solyc04g078990.2, Solyc04g079830.2, Solyc04g080450.1, Solyc04g080490.2, Solyc04g080630.2, Solyc04g080740.1,
Solyc04g080870.1, Solyc04g080960.2, Solyc04g080970.2, Solyc04g081550.2, Solyc04g081890.1, Solyc04g082260.2, Solyc04g082280.2, Solyc04g082500.2, Solyc04g082770.2, Solyc04g082990.2, Solyc05g005760.2, Solyc05g006330.1, Solyc05g006490.2, Solyc05g006700.2, Solyc05g007050.2, Solyc05g007240.1, Solyc05g008750.2, Solyc05g008780.2, Solyc05g008920.2, Solyc05g009170.1, Solyc05g009180.1, Solyc05g009320.2, Solyc05g009600.2, Solyc05g009900.1, Solyc05g010290.1,
Solyc05g010440.1, Solyc05g012000.2, Solyc05g012110.2, Solyc05g012210.2, Solyc05g012420.2, Solyc05g012650.2, Solyc05g012790.2, Solyc05g012840.1, Solyc05g014000.2, Solyc05g014390.2, Solyc05g014760.2, Solyc05g015150.2, Solyc05g015730.1, Solyc05g016380.2, Solyc05g018330.1, Solyc05g018340.2, Solyc05g018500.2, Solyc05g018520.2, Solyc05g018750.2, Solyc05g020020.2, Solyc05g023750.2, Solyc05g023990.1, Solyc05g032750.2, Solyc05g032780.1, Solyc05g040050.1,
Solyc05g045730.1, Solyc05g046370.1, Solyc05g047440.1, Solyc05g050500.1, Solyc05g050860.1, Solyc05g050900.2, Solyc05g050970.2, Solyc05g051060.2, Solyc05g051130.1, Solyc05g051150.1, Solyc05g051400.2, Solyc05g051520.2, Solyc05g051570.2, Solyc05g052570.2, Solyc05g053500.2, Solyc05g053540.2, Solyc05g054010.2, Solyc05g054110.2, Solyc05g054160.1, Solyc05g054390.2, Solyc05g054480.2, Solyc05g054510.1, Solyc05g055790.2, Solyc05g056180.1, Solyc05g056220.2,
Solyc06g005450.1, Solyc06g005500.2, Solyc06g005650.2, Solyc06g007250.2, Solyc06g007790.1, Solyc06g008720.2, Solyc06g008980.2, Solyc06g009350.2, Solyc06g009360.1, Solyc06g009670.2, Solyc06g009770.1, Solyc06g011530.2, Solyc06g016790.1, Solyc06g019170.2, Solyc06g035690.2, Solyc06g043020.1, Solyc06g048480.2, Solyc06g048860.1, Solyc06g048950.2, Solyc06g049100.2, Solyc06g050530.2, Solyc06g050820.1, Solyc06g051310.2, Solyc06g053420.2, Solyc06g053430.2,
Solyc06g053440.2, Solyc06g053580.2, Solyc06g054220.2, Solyc06g054340.1, Solyc06g062400.1, Solyc06g062480.2, Solyc06g062630.2, Solyc06g062980.2, Solyc06g063290.2, Solyc06g064530.1, Solyc06g064840.2, Solyc06g065590.2, Solyc06g065650.2, Solyc06g066280.2, Solyc06g066340.2, Solyc06g066400.2, Solyc06g066550.2, Solyc06g066730.2, Solyc06g066790.2, Solyc06g067890.2, Solyc06g068790.2, Solyc06g068800.2, Solyc06g069120.2, Solyc06g069470.2, Solyc06g072050.2,
Solyc06g072310.2, Solyc06g072400.1, Solyc06g073110.2, Solyc06g073290.1, Solyc06g073910.2, Solyc06g073960.2, Solyc06g074000.1, Solyc06g074010.2, Solyc06g074320.2, Solyc06g074480.2, Solyc06g074540.2, Solyc06g074630.2, Solyc06g074800.1, Solyc06g074860.1, Solyc06g075250.2, Solyc06g075550.2, Solyc06g075560.1, Solyc06g075610.1, Solyc06g075830.1, Solyc06g076030.2, Solyc06g076110.1, Solyc06g076980.2, Solyc06g082010.2, Solyc06g082200.2, Solyc06g082310.2,
Solyc06g082840.2, Solyc06g083090.2, Solyc06g083200.1, Solyc06g083320.1, Solyc06g083510.2, Solyc06g084530.2, Solyc07g005400.2, Solyc07g005510.2, Solyc07g005790.2, Solyc07g006110.2, Solyc07g007320.1, Solyc07g007330.1, Solyc07g007360.1, Solyc07g007500.2, Solyc07g007610.2, Solyc07g008100.2, Solyc07g008250.2, Solyc07g008260.2, Solyc07g009070.2, Solyc07g009330.2, Solyc07g016160.2, Solyc07g017930.1, Solyc07g018290.2, Solyc07g019500.2, Solyc07g019510.2,
Solyc07g019520.1, Solyc07g020960.2, Solyc07g021130.1, Solyc07g021140.1, Solyc07g021570.1, Solyc07g025140.2, Solyc07g025390.2, Solyc07g026670.2, Solyc07g041460.1, Solyc07g041640.2, Solyc07g043000.2, Solyc07g043040.1, Solyc07g044740.1, Solyc07g045140.2, Solyc07g045230.2, Solyc07g045340.2, Solyc07g045440.1, Solyc07g048060.1, Solyc07g049320.2, Solyc07g049370.2, Solyc07g052880.2, Solyc07g052970.2, Solyc07g053030.2, Solyc07g053590.2, Solyc07g054170.2,
Solyc07g054220.1, Solyc07g054270.2, Solyc07g054500.2, Solyc07g055880.1, Solyc07g055950.2, Solyc07g056140.2, Solyc07g056270.2, Solyc07g056360.1, Solyc07g056400.1, Solyc07g056520.2, Solyc07g056630.2, Solyc07g062080.2, Solyc07g062140.2, Solyc07g062390.2, Solyc07g062480.1, Solyc07g063180.2, Solyc07g063330.2, Solyc07g063950.2, Solyc07g064340.2, Solyc07g065070.1, Solyc07g065140.2, Solyc07g065230.1, Solyc07g065630.2, Solyc07g065780.1, Solyc07g065860.2,
Solyc07g066150.1, Solyc07g066270.2, Solyc08g005000.2, Solyc08g005260.1, Solyc08g005410.2, Solyc08g005430.2, Solyc08g008030.2, Solyc08g013730.2, Solyc08g013940.2, Solyc08g014340.2, Solyc08g015780.2, Solyc08g021960.2, Solyc08g023270.2, Solyc08g023440.2, Solyc08g029050.2, Solyc08g029220.1, Solyc08g029290.1, Solyc08g029410.1, Solyc08g042100.2, Solyc08g043160.1, Solyc08g044540.1, Solyc08g045620.1, Solyc08g045770.1, Solyc08g059700.1, Solyc08g060940.1,
Solyc08g061090.2, Solyc08g061160.1, Solyc08g061180.1, Solyc08g063040.2, Solyc08g065150.1, Solyc08g065230.1, Solyc08g065970.2, Solyc08g066050.2, Solyc08g066200.2, Solyc08g066490.2, Solyc08g066510.2, Solyc08g067150.2, Solyc08g067230.2, Solyc08g067240.2, Solyc08g067280.1, Solyc08g067370.1, Solyc08g067460.1, Solyc08g067930.2, Solyc08g068030.1, Solyc08g068170.1, Solyc08g068370.2, Solyc08g069130.1, Solyc08g074570.1, Solyc08g075660.1, Solyc08g075750.2,
Solyc08g075950.1, Solyc08g075990.2, Solyc08g076210.2, Solyc08g076390.2, Solyc08g076830.1, Solyc08g076850.2, Solyc08g077010.1, Solyc08g077150.2, Solyc08g077460.2, Solyc08g077570.1, Solyc08g077990.2, Solyc08g078220.2, Solyc08g078290.1, Solyc08g078340.2, Solyc08g078590.1, Solyc08g079090.2, Solyc08g079270.2, Solyc08g080190.2, Solyc08g080200.2, Solyc08g080400.1, Solyc08g080410.2, Solyc08g080520.2, Solyc08g080780.2, Solyc08g080960.2, Solyc08g081130.2,
Solyc08g081310.2, Solyc08g081370.1, Solyc08g081830.2, Solyc08g081850.1, Solyc08g081900.2, Solyc08g081960.1, Solyc08g082020.2, Solyc08g082560.2, Solyc08g082690.2, Solyc08g082770.2, Solyc08g083080.2, Solyc08g083140.2, Solyc08g083150.1, Solyc09g005380.1, Solyc09g005560.2, Solyc09g007180.2, Solyc09g007290.2, Solyc09g007970.1, Solyc09g008230.2, Solyc09g008860.2, Solyc09g009060.1, Solyc09g009600.1, Solyc09g009770.2, Solyc09g009840.1, Solyc09g009890.2,
Solyc09g010370.2, Solyc09g010420.2, Solyc09g010450.1, Solyc09g010720.2, Solyc09g011170.2, Solyc09g011320.2, Solyc09g011470.2, Solyc09g011690.2, Solyc09g011740.2, Solyc09g011770.2, Solyc09g011820.2, Solyc09g011850.2, Solyc09g012060.1, Solyc09g014160.1, Solyc09g014280.1, Solyc09g016940.2, Solyc09g018160.2, Solyc09g018830.2, Solyc09g018950.2, Solyc09g018960.2, Solyc09g031790.2, Solyc09g042660.2, Solyc09g050020.1, Solyc09g055460.1, Solyc09g055650.1,
Solyc09g055840.1, Solyc09g056090.1, Solyc09g057820.1, Solyc09g059510.2, Solyc09g059550.1, Solyc09g061250.2, Solyc09g061890.2, Solyc09g063010.2, Solyc09g064280.2, Solyc09g064750.2, Solyc09g065240.2, Solyc09g065310.1, Solyc09g065330.2, Solyc09g066010.2, Solyc09g066270.2, Solyc09g066440.2, Solyc09g066480.2, Solyc09g074080.1, Solyc09g074150.1, Solyc09g074520.2, Solyc09g074570.1, Solyc09g074690.2, Solyc09g074780.2, Solyc09g075390.2, Solyc09g075460.2,
Solyc09g075500.2, Solyc09g075540.1, Solyc09g075580.1, Solyc09g076020.2, Solyc09g076030.2, Solyc09g082210.2, Solyc09g082310.1, Solyc09g082370.2, Solyc09g082450.1, Solyc09g082560.2, Solyc09g082580.2, Solyc09g082670.2, Solyc09g082880.1, Solyc09g082960.1, Solyc09g090290.2, Solyc09g090380.1, Solyc09g090480.2, Solyc09g090960.2, Solyc09g091430.2, Solyc09g091810.1, Solyc09g092220.2, Solyc09g092330.1, Solyc09g098170.2, Solyc09g098290.2, Solyc10g005000.2,
Solyc10g005040.2, Solyc10g005340.2, Solyc10g005770.2, Solyc10g006970.2, Solyc10g007530.1, Solyc10g007780.1, Solyc10g008050.1, Solyc10g008420.2, Solyc10g008430.1, Solyc10g009030.2, Solyc10g009130.2, Solyc10g009320.2, Solyc10g017570.2, Solyc10g018100.1, Solyc10g018300.1, Solyc10g018710.1, Solyc10g018760.1, Solyc10g018780.1, Solyc10g019230.1, Solyc10g044780.1, Solyc10g044900.1, Solyc10g045390.1, Solyc10g046810.1, Solyc10g046930.1, Solyc10g046970.1,
Solyc10g047200.1, Solyc10g047210.1, Solyc10g047980.1, Solyc10g050440.1, Solyc10g050590.1, Solyc10g052800.1, Solyc10g054070.1, Solyc10g054080.1, Solyc10g054550.1, Solyc10g061990.1, Solyc10g074650.1, Solyc10g074790.1, Solyc10g074860.1, Solyc10g074900.1, Solyc10g074910.1, Solyc10g074970.1, Solyc10g076400.1, Solyc10g076460.1, Solyc10g076990.1, Solyc10g077050.1, Solyc10g077060.1, Solyc10g079130.1, Solyc10g079250.1, Solyc10g079360.1, Solyc10g079420.1,
Solyc10g080140.1, Solyc10g080180.1, Solyc10g080560.1, Solyc10g080760.1, Solyc10g080930.1, Solyc10g081010.1, Solyc10g081580.1, Solyc10g082000.1, Solyc10g083190.1, Solyc10g083310.1, Solyc10g083900.1, Solyc10g083920.1, Solyc10g084180.1, Solyc10g085020.1, Solyc10g085400.1, Solyc10g085620.1, Solyc10g085800.1, Solyc10g085910.1, Solyc10g086280.1, Solyc10g086430.1, Solyc10g086440.1, Solyc10g086630.1, Solyc10g086730.1, Solyc11g005490.1, Solyc11g005540.1,
Solyc11g005610.1, Solyc11g005690.1, Solyc11g005700.1, Solyc11g006620.1, Solyc11g006650.1, Solyc11g006680.1, Solyc11g007130.1, Solyc11g007450.1, Solyc11g007770.1, Solyc11g007980.1, Solyc11g008560.1, Solyc11g008730.1, Solyc11g008980.1, Solyc11g009040.1, Solyc11g009080.1, Solyc11g010200.1, Solyc11g010700.1, Solyc11g010730.1, Solyc11g010890.1, Solyc11g011160.1, Solyc11g011220.1, Solyc11g011400.1, Solyc11g011410.1, Solyc11g012210.1, Solyc11g012220.1,
Solyc11g012270.1, Solyc11g012500.1, Solyc11g012520.1, Solyc11g012640.1, Solyc11g012690.1, Solyc11g012770.1, Solyc11g012850.1, Solyc11g012930.1, Solyc11g012960.1, Solyc11g012970.1, Solyc11g013020.1, Solyc11g013390.1, Solyc11g013740.1, Solyc11g013840.1, Solyc11g017370.1, Solyc11g018500.1, Solyc11g018690.1, Solyc11g018820.1, Solyc11g020610.1, Solyc11g020950.1, Solyc11g021090.1, Solyc11g021100.1, Solyc11g021130.1, Solyc11g021160.1, Solyc11g021180.1,
Solyc11g021280.1, Solyc11g021310.1, Solyc11g028020.1, Solyc11g030930.1, Solyc11g030940.1, Solyc11g038340.1, Solyc11g039350.1, Solyc11g039380.1, Solyc11g039850.1, Solyc11g039900.1, Solyc11g039970.1, Solyc11g040130.1, Solyc11g040400.1, Solyc11g042560.1, Solyc11g043180.1, Solyc11g044670.1, Solyc11g045470.1, Solyc11g045640.1, Solyc11g056460.1, Solyc11g056640.1, Solyc11g062360.1, Solyc11g063480.1, Solyc11g063590.1, Solyc11g063600.1, Solyc11g063610.1,
Solyc11g063620.1, Solyc11g063630.1, Solyc11g064760.1, Solyc11g064870.1, Solyc11g065110.1, Solyc11g065310.1, Solyc11g065380.1, Solyc11g065390.1, Solyc11g065680.1, Solyc11g066050.1, Solyc11g066090.1, Solyc11g066660.1, Solyc11g066780.1, Solyc11g066900.1, Solyc11g067110.1, Solyc11g068520.1, Solyc11g068720.1, Solyc11g068800.1, Solyc11g069200.1, Solyc11g069230.1, Solyc11g069320.1, Solyc11g069820.1, Solyc11g069960.1, Solyc11g070100.1, Solyc11g071710.1,
Solyc11g071830.1, Solyc11g071920.1, Solyc11g072180.1, Solyc11g072230.1, Solyc11g073020.1, Solyc11g073110.1, Solyc12g005060.1, Solyc12g005580.1, Solyc12g005990.1, Solyc12g006000.1, Solyc12g006300.1, Solyc12g006480.1, Solyc12g006830.1, Solyc12g008380.1, Solyc12g008770.1, Solyc12g009240.1, Solyc12g009830.1, Solyc12g009970.1, Solyc12g010790.1, Solyc12g010910.1, Solyc12g011130.1, Solyc12g011440.1, Solyc12g014040.1, Solyc12g014330.1, Solyc12g014430.1,
Solyc12g014540.1, Solyc12g014610.1, Solyc12g016210.1, Solyc12g017480.1, Solyc12g019310.1, Solyc12g027610.1, Solyc12g035900.1, Solyc12g036210.1, Solyc12g036530.1, Solyc12g036590.1, Solyc12g036600.1, Solyc12g036720.1, Solyc12g037970.1, Solyc12g038510.1, Solyc12g038980.1, Solyc12g040330.1, Solyc12g041980.1, Solyc12g042010.1, Solyc12g044330.1, Solyc12g044370.1, Solyc12g044800.1, Solyc12g044840.1, Solyc12g044980.1, Solyc12g049350.1, Solyc12g056510.1,
Solyc12g056770.1, Solyc12g062490.1, Solyc12g070200.1, Solyc12g077540.1, Solyc12g087930.1, Solyc12g088200.1, Solyc12g088300.1, Solyc12g088310.1, Solyc12g088930.1, Solyc12g089030.1, Solyc12g094510.1, Solyc12g094680.1, Solyc12g095780.1, Solyc12g095850.1, Solyc12g096210.1, Solyc12g096640.1, Solyc12g098820.1, Solyc12g098910.1, Solyc12g099710.1, Solyc12g099790.1, Solyc12g099850.1, Solyc12g100200.1, Solyc12g100210.1, Solyc12g100300.1, SppS,
sps, SSR1, Style2.1, T12, TBG6, TCP17, TCTR2, tft9, TKn3, TRM17/20a, TRM9, Ubc13-2, VIN3, vsf-1, WRKY80, wus, Xpo1, XRN4, XTH6, YABBY2, Z-ISO, ZIP

Regulon: BBR targets
Transcription factor gene: Solyc04g008380.2
